Organism: Asparagus officinalis
Source: MapMan bin assignment (PLAZA 5.0)

Genes assigned to this bin (1):
- evm.TU.AsparagusV1_07.1775.V1.1

MapMan bin: Coenzyme metabolism > iron-sulfur cluster assembly machinery > plastidial SUF system > transfer phase > assembly factor (IBA57)
Identifier: 7.11.1.2.4
Parent bin: Coenzyme metabolism > iron-sulfur cluster assembly machinery > plastidial SUF system > transfer phase
